Organism: Bifidobacterium felsineum. Proteins placed by automatic annotation (unreviewed entries).

Sub-pathway: menaquinol from 1,4-dihydroxy-2-naphthoate
Step 1 of 2: 1,4-dihydroxy-2-naphthoate polyprenyltransferase (EC 2.5.1.74). Genes: menA (CSQ86_02490, A0A2M9HMA5)
  an all-trans-polyprenyl diphosphate + 1,4-dihydroxy-2-naphthoate + H(+) = a 2-demethylmenaquinol + CO2 + diphosphate [RHEA:26478]

Pathway: menaquinone biosynthesis (quinol/quinone metabolism) in Bifidobacterium felsineum.
